# Vesicle trafficking > post-Golgi trafficking > vesicle tethering > Golgin-mediated tethering > golgin (GRIP)

Organism: Chlamydomonas reinhardtii
Source: MapMan bin assignment (PLAZA 5.0)

Genes assigned to this bin (1):
- CHLRE_09g398808v5 (uncharacterized protein)

Identifier: 22.3.4.10.1
Parent bin: Vesicle trafficking > post-Golgi trafficking > vesicle tethering > Golgin-mediated tethering
